Organism: Thermaurantimonas aggregans. Proteins placed by automatic annotation (unreviewed entries).

Member: phosphatidylglycerol--prolipoprotein diacylglyceryl transferase (EC 2.5.1.145). Genes: lgt (JCM31826_03500, A0A401XIP9)
  L-cysteinyl-[prolipoprotein] + a 1,2-diacyl-sn-glycero-3-phospho-(1'-sn-glycerol) = an S-1,2-diacyl-sn-glyceryl-L-cysteinyl-[prolipoprotein] + sn-glycerol 1-phosphate + H(+) [RHEA:56712]

Pathway: lipoprotein biosynthesis (diacylglyceryl transfer) (protein modification) in Thermaurantimonas aggregans.
